Nucleotide Salvage Pathway in Corynebacterium ciconiae DSM 44920
Subsystem of EMBL GEMs Corynebacterium ciconiae DSM 44920, a genome-scale metabolic model of Corynebacterium ciconiae DSM 44920. It holds 70 reactions and 36 genes.
The model file names no subsystems; reactions are grouped by the subsystem or pathway that their identifiers have in BiGG, VMH, KEGG or MetaCyc, so a group may be only a fragment of its pathway.

- Adenosine + H+ + H2O -> Inosine + Ammonium in the cytosol. Adenosine deaminase (EC 3.5.4.4), encoded by WP_083878319.1.
- ATP + Inosine -> ADP + H+ + IMP in the cytosol. Insosine kinase (EC 2.7.1.73), no gene assigned.
- AMP + ATP <-> 2 ADP in the cytosol. Adenylate kinase (EC 2.7.4.3), encoded by WP_018018718.1.
- AMP + GTP <-> ADP + GDP in the cytosol. Adentylate kinase (GTP) (EC 2.7.4.4), encoded by WP_018018718.1.
- ATP -> CAMP + Diphosphate in the cytosol. Adenylate cyclase (EC 4.6.1.1), encoded by WP_018018412.1 or WP_018019569.1.
- CAMP + H2O -> AMP + H+ in the cytosol. 3',5'-cyclic-nucleotide phosphodiesterase (EC 3.1.4.53), no gene assigned.
- AMP + H2O -> Adenine + Alpha-D-Ribose 5-phosphate in the cytosol. AMP nucleosidase (EC 3.2.2.4), encoded by WP_018018426.1.
- Adenine + 5-Phospho-alpha-D-ribose 1-diphosphate -> AMP + Diphosphate in the cytosol. Adenine phosphoribosyltransferase (EC 2.4.2.8), encoded by WP_018019850.1.
- Adenosine + Phosphate <-> Adenine + Alpha-D-Ribose 1-phosphate in the cytosol. Purine-nucleoside phosphorylase (Adenosine) (EC 2.4.2.1), encoded by WP_018020206.1.
- Deoxyadenosine + Phosphate <-> 2-Deoxy-D-ribose 1-phosphate + Adenine in the cytosol. Purine-nucleoside phosphorylase (Deoxyadenosine) (EC 2.4.2.1), encoded by WP_018020206.1.
- Deoxyuridine + Phosphate <-> 2-Deoxy-D-ribose 1-phosphate + Uracil in the cytosol. Deoxyuridine phosphorylase (EC 2.4.2.4), encoded by WP_018020206.1.
- Phosphate + Thymidine <-> 2-Deoxy-D-ribose 1-phosphate + Thymine in the cytosol. Thymidine phosphorylase (EC 2.4.2.4), encoded by WP_018018784.1.
- 5,6-dihydrouracil + NAD+ <-> H+ + NADH + Uracil in the cytosol. Dihydrouracil dehydrogenase (NAD) (EC 1.3.1.1), no gene assigned.
- 5-Phospho-alpha-D-ribose 1-diphosphate + Uracil -> Diphosphate + UMP in the cytosol. Uracil phosphoribosyltransferase (EC 2.4.2.9), encoded by WP_018020084.1 or WP_026161465.1.
- H2O + UMP -> Phosphate + Uridine in the cytosol. 5'-nucleotidase (UMP) (EC 3.1.3.5), encoded by WP_018018538.1.
- ATP + UMP <-> ADP + UDP in the cytosol. UMP kinase (EC 2.7.4.4), encoded by WP_018019101.1 or WP_018019642.1.
- Guanosine + Phosphate <-> Guanine + Alpha-D-Ribose 1-phosphate in the cytosol. Purine-nucleoside phosphorylase (Guanosine) (EC 2.4.2.15), no gene assigned.
- Guanine + 5-Phospho-alpha-D-ribose 1-diphosphate -> GMP + Diphosphate in the cytosol. Guanine phosphoribosyltransferase (EC 2.4.2.8), encoded by WP_018019408.1.
- ATP + GMP <-> ADP + GDP in the cytosol. Guanylate kinase (GMP:ATP) (EC 2.7.4.8), encoded by WP_018019813.1.
- 2 ATP + H+ -> P1,P4-Bis(5'-adenosyl) tetraphosphate + Diphosphate in the cytosol. Ap4A synthetase (EC 2.7.7), encoded by WP_018018778.1.
- P1,P4-Bis(5'-adenosyl) tetraphosphate + H2O -> 2 ADP + 2 H+ in the cytosol. Ap4A hydrolase (EC 3.6.1.41), no gene assigned.
- ATP + H+ + H2O -> ITP + Ammonium in the cytosol. ATP amine hydrolysis (spontaneous) (EC 3.5.4.18), spontaneous (no gene).
- AMP + ITP <-> ADP + IDP in the cytosol. Adentylate kinase (ITP), encoded by WP_018018718.1.
- H2O + ITP -> H+ + IDP + Phosphate in the cytosol. Nucleoside-triphosphatase (ITP) (EC 3.6.1.5), encoded by WP_018020140.1.
- H2O + ITP -> H+ + IMP + Diphosphate in the cytosol. Nucleoside triphosphate pyrophosphorylase (itp) (EC 3.6.1.8), encoded by WP_018018872.1.
- Cytosine + H+ + H2O -> Ammonium + Uracil in the cytosol. Cytosine deaminase (EC 3.5.4.1), encoded by WP_018018507.1.
- Cytidine + H+ + H2O -> Ammonium + Uridine in the cytosol. Cytidine deaminase (EC 3.5.4.5), encoded by WP_018018783.1.
- Cytidine + GTP -> CMP + GDP + H+ in the cytosol. Cytidine kinase (GTP) (EC 2.7.1.48), no gene assigned.
- ATP + CMP <-> ADP + CDP in the cytosol. Cytidylate kinase (CMP) (EC 2.7.4.25), encoded by WP_018019642.1.
- ATP + CDP <-> ADP + CTP in the cytosol. Nucleoside-diphosphate kinase (ATP:CDP) (EC 2.7.4.6), encoded by WP_018018944.1.
- CTP + H2O -> CDP + H+ + Phosphate in the cytosol. Nucleoside-triphosphatase (CTP) (EC 3.6.1.5), encoded by WP_018020140.1.
- CDP + Reduced thioredoxin -> DCDP + H2O + Oxidized thioredoxin in the cytosol. Ribonucleoside-diphosphate reductase (CDP) (EC 1.17.4.1), encoded by WP_018018382.1 or (WP_018018857.1 and WP_018020494.1).
- ATP + DCMP <-> ADP + DCDP in the cytosol. Cytidylate kinase (dCMP) (EC 2.7.4.25), encoded by WP_018019642.1.
- ATP + DCDP <-> ADP + DCTP in the cytosol. Nucleoside-diphosphate kinase (ATP:dCDP) (EC 2.7.4.6), encoded by WP_018018944.1.
- DCTP + H+ + H2O -> DUTP + Ammonium in the cytosol. DCTP deaminase (EC 3.5.4.13), encoded by WP_018019528.1.
- DUTP + H2O -> DUMP + H+ + Diphosphate in the cytosol. DUTP diphosphatase (EC 3.6.1.23), encoded by WP_018019191.1 or WP_018020428.1 or WP_083878358.1.
- DUMP + H2O -> Deoxyuridine + Phosphate in the cytosol. 5'-nucleotidase (dUMP) (EC 3.1.3.89), encoded by WP_018018538.1.
- DUMP + 5,10-Methylenetetrahydrofolate -> 7,8-Dihydrofolate + DTMP in the cytosol. Thymidylate synthase (EC 2.1.1.45), encoded by WP_018019309.1 or WP_018020367.1.
- ATP + DTMP <-> ADP + DTDP in the cytosol. DTMP kinase (EC 2.7.4.9), encoded by WP_018020127.1.
- ATP + DTDP <-> ADP + DTTP in the cytosol. Nucleoside-diphosphate kinase (ATP:dTDP) (EC 2.7.4.6), encoded by WP_018018944.1.
- DTTP + H2O -> DTMP + H+ + Diphosphate in the cytosol. Nucleoside triphosphate pyrophosphorylase (dttp) (EC 3.6.1.19), encoded by WP_018019191.1.
- DTMP + H2O -> Phosphate + Thymidine in the cytosol. 5'-nucleotidase (dTMP) (EC 3.1.3.89), encoded by WP_018018538.1.
- ATP + Thymidine -> ADP + DTMP + H+ in the cytosol. Thymidine kinase (ATP:thymidine) (EC 2.7.1.21), no gene assigned.
- ATP + DUDP <-> ADP + DUTP in the cytosol. Nucleoside-diphosphate kinase (ATP:dUDP) (EC 2.7.4.6), encoded by WP_018018944.1.
- DCTP + H2O -> DCMP + H+ + Diphosphate in the cytosol. Nucleoside triphosphate pyrophosphorylase (dctp) (EC 3.6.1.65), encoded by WP_018019191.1.
- CTP + H2O -> CMP + H+ + Diphosphate in the cytosol. Nucleoside triphosphate pyrophosphorylase (ctp) (EC 3.6.1.8), encoded by WP_018019191.1.
- Deoxycytidine + H+ + H2O -> Deoxyuridine + Ammonium in the cytosol. Deoxycytidine deaminase (EC 3.5.4.5), encoded by WP_018018783.1.
- GTP + 2 H2O -> GMP + 2 H+ + 2 Phosphate in the cytosol. GTP diphosphohydrolase (EC 3.6.1.5), encoded by WP_026161471.1.
- GTP + H+ + H2O -> Ammonium + XTP in the cytosol. GTP amine hydrolysis (spontaneous), spontaneous (no gene).
- H2O + XTP -> H+ + Diphosphate + Xanthosine 5'-phosphate in the cytosol. Nucleoside triphosphate pyrophosphorylase (xtp) (EC 3.6.1.66), encoded by WP_018018872.1.
- Hypoxanthine + 5-Phospho-alpha-D-ribose 1-diphosphate -> IMP + Diphosphate in the cytosol. Hypoxanthine phosphoribosyltransferase (Hypoxanthine) (EC 2.4.2.8), encoded by WP_018019361.1 or WP_018019408.1.
- ATP + GDP <-> ADP + GTP in the cytosol. Nucleoside-diphosphate kinase (ATP:GDP) (EC 2.7.4.6), encoded by WP_018018944.1.
- ATP + UDP <-> ADP + UTP in the cytosol. Nucleoside-diphosphate kinase (ATP:UDP) (EC 2.7.4.6), encoded by WP_018018944.1.
- H2O + UTP -> H+ + Diphosphate + UMP in the cytosol. Nucleoside triphosphate pyrophosphorylase (utp) (EC 3.6.1.8), encoded by WP_018019191.1.
- ATP + H+ + Nicotinate D-ribonucleotide <-> Deamino-NAD+ + Diphosphate in the cytosol. Nicotinate-nucleotide adenylyltransferase (EC 2.7.7.18), encoded by WP_018018958.1.
- GTP + H2O -> GDP + H+ + Phosphate in the cytosol. Nucleoside-triphosphatase (GTP) (EC 3.6.5.6), encoded by WP_018020140.1.
- GTP + H2O -> GMP + H+ + Diphosphate in the cytosol. Nucleoside triphosphate pyrophosphorylase (gtp) (EC 3.6.1.8), encoded by WP_018019191.1.
- ATP + H2O -> AMP + H+ + Diphosphate in the cytosol. Nucleoside triphosphate pyrophosphorylase (atp) (EC 3.6.1.8), encoded by WP_018019191.1.
- GTP + H2O -> Guanosine + Inorganic triphosphate in the cytosol. Nucleoside triphosphate tripolyhydrolase, encoded by WP_018019013.1.
- ADP + Reduced thioredoxin -> DADP + H2O + Oxidized thioredoxin in the cytosol. Ribonucleoside-diphosphate reductase (ADP) (EC 1.17.4.1), encoded by WP_018018382.1.
- ATP + DAMP <-> ADP + DADP in the cytosol. Deoxyadenylate kinase (EC 2.7.4.3), encoded by WP_018018376.1.
- ATP + DADP <-> ADP + DATP in the cytosol. Nucleoside-diphosphate kinase (ATP:dADP) (EC 2.7.4.6), encoded by WP_018018944.1.
- DATP + H2O -> DAMP + H+ + Diphosphate in the cytosol. Nucleoside triphosphate pyrophosphorylase (datp) (EC 3.6.1.19), encoded by WP_018019191.1.
- GDP + Reduced thioredoxin -> DGDP + H2O + Oxidized thioredoxin in the cytosol. Ribonucleoside-diphosphate reductase (GDP) (EC 1.17.4.1), encoded by WP_018018382.1 or (WP_018018857.1 and WP_018020494.1).
- ATP + DGMP <-> ADP + DGDP in the cytosol. Deoxyguanylate kinase (dGMP:ATP) (EC 2.7.4.8), encoded by WP_018019813.1.
- ATP + DGDP <-> ADP + DGTP in the cytosol. Nucleoside-diphosphate kinase (ATP:dGDP) (EC 2.7.4.6), encoded by WP_018018944.1.
- DGTP + H2O -> DGMP + H+ + Diphosphate in the cytosol. Nucleoside triphosphate pyrophosphorylase (dgtp) (EC 3.6.1.19), encoded by WP_018019191.1.
- DGTP + H2O -> Deoxyguanosine + Inorganic triphosphate in the cytosol. Nucleoside triphosphate tripolyhydrolase (EC 3.1.5.1), encoded by WP_018019013.1.
- Reduced thioredoxin + UDP -> DUDP + H2O + Oxidized thioredoxin in the cytosol. Ribonucleoside-diphosphate reductase (UDP) (EC 1.17.4.1), encoded by WP_018018382.1.
- 5-Phospho-alpha-D-ribose 1-diphosphate + Xanthine -> Diphosphate + Xanthosine 5'-phosphate in the cytosol. Xanthine phosphoribosyltransferase (EC 2.4.2.8), encoded by WP_018019408.1.